Organism: Pogonomyrmex barbatus. Proteins placed by automatic annotation (unreviewed entries).

Other members. Genes: LOC105433069 (A0A8N1SBM1)

Pathway: guanine degradation (purine metabolism) in Pogonomyrmex barbatus.
